S-adenosyl-L-methionine biosynthesis in Thermoactinomyces mirandus

Class: Amino-acid biosynthesis. Proteins placed by automatic annotation (unreviewed entries).

Sub-pathway: S-adenosyl-L-methionine from L-methionine
Step 1 of 1: methionine adenosyltransferase (EC 2.5.1.6). Genes: metK (H2C83_14425, A0A7W1XUD7)
  L-methionine + ATP + H2O = S-adenosyl-L-methionine + phosphate + diphosphate [RHEA:21080]
